Vesicle trafficking > post-Golgi trafficking > clathrin coated vesicle (CCV) machinery > TPLATE cargo co-adaptor complex > component LOLITA
Triticum turgidum, MapMan bin assignment (PLAZA 5.0)

Identifier: 22.3.1.7.3
Parent bin: Vesicle trafficking > post-Golgi trafficking > clathrin coated vesicle (CCV) machinery > TPLATE cargo co-adaptor complex

Genes assigned to this bin (1):
- TRITD5Bv1G251000
